LPS core biosynthesis in Pigmentiphaga litoralis

Class: Bacterial outer membrane biogenesis. Proteins placed by automatic annotation (unreviewed entries).

Member: lipid IVA 3-deoxy-D-manno-octulosonic acid transferase (EC 2.4.99.12). Genes: FHW18_001456 (A0A7Y9LMF5)
  lipid IVA (E. coli) + CMP-3-deoxy-beta-D-manno-octulosonate = alpha-Kdo-(2->6)-lipid IVA (E. coli) + CMP + H(+) [RHEA:28066]
